Multi-process regulation > TOR (Target Of Rapamycin) signalling > TOR kinase substrates > S6K-dependent protein translation regulator (MRF)
Quercus lobata, MapMan bin assignment (PLAZA 5.0)

Identifier: 27.10.2.2
Parent bin: Multi-process regulation > TOR (Target Of Rapamycin) signalling > TOR kinase substrates

Genes assigned to this bin (2):
- LOC115963340 (MA3 DOMAIN-CONTAINING TRANSLATION REGULATORY FACTOR 1-like)
- LOC115977927 (MA3 domain-containing protein)
